S-adenosylmethioninamine biosynthesis in Noviherbaspirillum saxi

Class: Amine and polyamine biosynthesis. Proteins placed by automatic annotation (unreviewed entries).

Sub-pathway: S-adenosylmethioninamine from S-adenosyl-L-methionine
Step 1 of 1: adenosylmethionine decarboxylase (EC 4.1.1.50). Genes: speD (D3871_01285, A0A3A3G5B1)
  S-adenosyl-L-methionine + H(+) = S-adenosyl 3-(methylsulfanyl)propylamine + CO2 [RHEA:15981]
